Organism: Sclerotinia trifoliorum. Proteins placed by automatic annotation (unreviewed entries).

Sub-pathway: L-alanine and anthranilate from L-kynurenine
Step 1 of 1: kynureninase (EC 3.7.1.3). Genes: BNA5 (SCLTRI_LOCUS168, A0A8H2VLC9)
  L-kynurenine + H2O = anthranilate + L-alanine + H(+) [RHEA:16813]
  3-hydroxy-L-kynurenine + H2O = 3-hydroxyanthranilate + L-alanine + H(+) [RHEA:25143]
Step 1 of 1: kynureninase (EC 3.7.1.3). Genes: BNA5 (SCLTRI_LOCUS8591, A0A8H2W1C0)
  3-hydroxy-L-kynurenine + H2O = 3-hydroxyanthranilate + L-alanine + H(+) [RHEA:25143]
  L-kynurenine + H2O = anthranilate + L-alanine + H(+) [RHEA:16813]

Pathway: L-kynurenine degradation (amino-acid degradation) in Sclerotinia trifoliorum.
